# D-Amino acid metabolism - Allomeiothermus silvanus
KEGG pathway msv00470
Organism: Allomeiothermus silvanus (Prokaryotes > Bacteria > Deinococcota > Allomeiothermus)
Genes are placed on KEGG's reference pathway by orthology. The organism may not use every step.
Class: Metabolism > Metabolism of other amino acids

Reactions:
* L-Alanine <=> D-Alanine (R00401, EC 5.1.1.1). Catalysed by alanine racemase: Mesil_0325.
* D-Alanine => D-Alanyl-D-alanine. ATP + 2 D-Alanine <=> ADP + Orthophosphate + D-Alanyl-D-alanine (R01150, EC 6.3.2.4). Catalysed by D-alanine-D-alanine ligase: Mesil_0661.
* D-Glutamine => D-Glutamate. D-Glutamine + H2O <=> D-Glutamate + Ammonia (R01579, EC 3.5.1.2). Catalysed by phosphoribosylformylglycinamidine synthase subunit PurQ / glutaminase: Mesil_1055.
* D-Glutamate => UDP-N-acetylmuramoyl-L-alanyl-D-glutamate. ATP + UDP-N-acetylmuramoyl-L-alanine + D-Glutamate <=> ADP + Orthophosphate + UDP-N-acetylmuramoyl-L-alanyl-D-glutamate (R02783, EC 6.3.2.9). Catalysed by UDP-N-acetylmuramoylalanine--D-glutamate ligase: Mesil_1674.
* N-Acetyl-D-glutamate <=> N-Acetyl-L-glutamate (R13097, EC 5.1.1.25). Catalysed by L-Ala-D/L-Glu epimerase / N-acetyl-D-glutamate racemase: Mesil_0481.
* L-Glutamate <=> D-Glutamate (R00260, EC 5.1.1.3). Catalysed by glutamate racemase: Mesil_3616.
* meso-2,6-Diaminoheptanedioate => L-Lysine. meso-2,6-Diaminoheptanedioate <=> L-Lysine + CO2 (R00451, EC 4.1.1.20). Catalysed by diaminopimelate decarboxylase: Mesil_0318.

Compounds on the reference map, across all species:
Pyruvate; L-Glutamate; 2-Oxoglutarate; Oxaloacetate; Glycine; L-Alanine; L-Lysine; L-Aspartate; L-Arginine; L-Glutamine; L-Serine; L-Methionine; L-Ornithine; L-Phenylalanine; Acetaldehyde; L-Cysteine; D-Alanine; Putrescine; L-Histidine; L-Proline; Phenylpyruvate; L-Threonine; D-Glutamate; D-Aspartate; 5-Aminopentanoate; 2,5-Dioxopentanoate; D-Ornithine; N-Acetyl-L-glutamate; LL-2,6-Diaminoheptanedioate; meso-2,6-Diaminoheptanedioate; UDP-N-acetylmuramoyl-L-alanyl-D-glutamate; D-Lysine; D-Serine; D-Proline; D-Arginine; D-Cysteine; D-Glutamine; D-Threonine; D-Methionine; D-Alanyl-D-alanine; 5-Amino-2-oxopentanoic acid; Hydroxyproline; 4-Methylthio-2-oxobutanoic acid; Bacitracin; Cadaverine; D-Lombricine; 5-Oxo-D-proline; D-Phenylalanine; N-Phospho-D-lombricine; 6-Amino-2-oxohexanoate; 2-Amino-4-oxopentanoic acid; cis-4-Hydroxy-D-proline; 1-Pyrroline-2-carboxylate; 5-Guanidino-2-oxopentanoate; 5-D-Glutamyl-D-glutamyl-peptide; (2R,4S)-2,4-Diaminopentanoate; O-D-Alanyl-poly(ribitol phosphate); 1-Pyrroline-4-hydroxy-2-carboxylate; D-Alanyl-alanyl-poly(glycerolphosphate); (2R,5S)-2,5-Diaminohexanoate; N-Acetyl-D-phenylalanine; 2-Amino-5-oxohexanoate; Linatine; 2-Oxo-4-hydroxy-5-aminovalerate; Pyrrole-2-carboxylate; D-Histidine; Staphylopine; (2S)-2-Amino-4-{[(1R)-1-carboxy-2-(1H-imidazol-4-yl)ethyl]amino}butanoate; N-Acetyl-D-glutamate

Related pathways:
* Glycolysis / Gluconeogenesis; Citrate cycle (TCA cycle); Alanine, aspartate and glutamate metabolism; Glycine, serine and threonine metabolism; Cysteine and methionine metabolism; Lysine biosynthesis; Lysine degradation; Arginine and proline metabolism; Histidine metabolism; Phenylalanine metabolism; Peptidoglycan biosynthesis; Pyruvate metabolism
